Folate biosynthesis in Thielavia heterothallica (strain ATCC 42464 / BCRC 31852 / DSM 1799)
Subsystem of Path2Models BMID000000142733, a genome-scale metabolic model of Thielavia heterothallica (strain ATCC 42464 / BCRC 31852 / DSM 1799). It holds 20 reactions and 10 genes.
The model assigns no subsystems; reactions are grouped by the KEGG pathway of their KEGG reaction, so a group may be only a fragment of its pathway. Arrows are two-way because the pipeline did not curate directions.

1. dihydrofolate:NAD+ oxidoreductase, EC 1.5.1.3
   H(+) + NADH(2-) + folate <=> dihydrofolate(2-) + NAD(+)  (intracellular)
   Genes: MYCTH_2303933

2. 5,6,7,8-tetrahydrofolate:NAD+ oxidoreductase, EC 1.5.1.3
   H(+) + NADH(2-) + dihydrofolate(2-) <=> (6S)-5,6,7,8-tetrahydrofolate + NAD(+)  (intracellular)
   Genes: MYCTH_2303933

3. 5,6,7,8-tetrahydrofolate:NAD+ oxidoreductase, EC 1.5.1.3
   2 H(+) + 2 NADH(2-) + folate <=> (6S)-5,6,7,8-tetrahydrofolate + 2 NAD(+)  (intracellular)
   Genes: MYCTH_2303933

4. 5,6,7,8-tetrahydrofolate:NADP+ oxidoreductase, EC 1.5.1.3
   H(+) + dihydrofolate(2-) + NADPH <=> NADP(+) + (6S)-5,6,7,8-tetrahydrofolate  (intracellular)
   Genes: MYCTH_2303933

5. dihydrofolate:NADP+ oxidoreductase, EC 1.5.1.3
   H(+) + NADPH + folate <=> dihydrofolate(2-) + NADP(+)  (intracellular)
   Genes: MYCTH_2303933

6. 7,8-dihydropteroate:L-glutamate ligase (ADP-forming), EC 6.3.2.12, 6.3.2.17
   H(+) + dihydrofolate(2-) + ADP + phosphate <=> ATP + L-glutamate + 7,8-dihydropteroate  (intracellular)
   Genes: MYCTH_2293954 or MYCTH_2300611

7. 2-amino-4-hydroxy-6-hydroxymethyl-7,8-dihydropteridine-diphosphate:4-aminobenzoate 2-amino-4-hydroxydihydropteridine-6-methenyltransferase, EC 2.5.1.15
   2-Amino-4-hydroxy-6-hydroxymethyl-7,8-dihydropteridine diphosphate + 4-aminobenzoate <=> diphosphate(3-) + 7,8-dihydropteroate  (intracellular)
   Genes: MYCTH_2068493

8. 2-amino-4-hydroxy-6-hydroxymethyl-7,8-dihydropteridine:4-aminobenzoate 2-amino-4-hydroxydihydropteridine-6-methenyltransferase, EC 2.5.1.15
   H2O + 7,8-dihydropteroate <=> 4-aminobenzoate + 2-amino-6-(hydroxymethyl)-7,8-dihydropteridin-4-ol  (intracellular)
   Genes: MYCTH_2068493

9. ATP:2-amino-4-hydroxy-6-hydroxymethyl-7,8-dihydropteridine 6'-pyrophosphotransferase, EC 2.7.6.3
   H(+) + 2-Amino-4-hydroxy-6-hydroxymethyl-7,8-dihydropteridine diphosphate + AMP <=> ATP + 2-amino-6-(hydroxymethyl)-7,8-dihydropteridin-4-ol  (intracellular)
   Genes: MYCTH_2068493

10. GTP 8,9-lyase (cyclic pyranopterin monophosphate-forming), EC 4.1.99.18
   H2O + GTP <=> diphosphate(3-) + cyclic pyranopterin monophosphate hydrate  (intracellular)
   Genes: MYCTH_2304786

11. R09395
   cyclic pyranopterin monophosphate hydrate + 2 a sulfur acceptor <=> Molybdopterin  (intracellular)
   Genes: MYCTH_2142160

12. chorismate:L-glutamine aminotransferase, EC 2.6.1.85
   chorismate(2-) + L-glutamine zwitterion <=> 4-amino-4-deoxychorismate(1-) + L-glutamate  (intracellular)
   Genes: MYCTH_2301272

13. Tetrahydrofolyl-[Glu](n):L-glutamate gamma-ligase (ADP-forming), EC 6.3.2.17
   Tetrahydrofolyl-[Glu](n) + ATP + L-glutamate <=> Tetrahydrofolyl-[Glu](n) + ADP + phosphate  (intracellular)
   Genes: MYCTH_2293954 or MYCTH_2300611

14. Tetrahydrofolate:L-glutamate gamma-ligase (ADP-forming), EC 6.3.2.17
   ATP + (6S)-5,6,7,8-tetrahydrofolate + L-glutamate <=> a tetrahydrofolate-glutamate + ADP + phosphate  (intracellular)
   Genes: MYCTH_2293954 or MYCTH_2300611

15. 5,6,7,8-tetrahydrofolate:NADP+ oxidoreductase, EC 1.5.1.3
   2 H(+) + 2 NADPH + folate <=> 2 NADP(+) + (6S)-5,6,7,8-tetrahydrofolate  (intracellular)
   Genes: MYCTH_2303933

16. 2-Amino-4-hydroxy-6-(erythro-1,2,3-trihydroxypropyl) dihydropteridine triphosphate hydrolase, EC 3.5.4.16
   H(+) + H2O + 7,8-dihydroneopterin 3'-triphosphate(4-) <=> 2,5-Diamino-6-(5'-triphosphoryl-3',4'-trihydroxy-2'-oxopentyl)- amino-4-oxopyrimidine  (intracellular)
   Genes: MYCTH_2300003

17. 2,5-Diaminopyrimidine nucleoside triphosphate mutase, EC 3.5.4.16
   H(+) + triaminopyrimidine triphosphate <=> 2,5-Diamino-6-(5'-triphosphoryl-3',4'-trihydroxy-2'-oxopentyl)- amino-4-oxopyrimidine  (intracellular)
   Genes: MYCTH_2300003

18. GTP 8,9-hydrolase, EC 3.5.4.16
   H(+) + H2O + GTP <=> Formamidopyrimidine nucleoside triphosphate  (intracellular)
   Genes: MYCTH_2300003

19. formamidopyrimidine nucleoside triphosphate amidohydrolase, EC 3.5.4.16
   H2O + Formamidopyrimidine nucleoside triphosphate <=> 2 H(+) + formate + triaminopyrimidine triphosphate  (intracellular)
   Genes: MYCTH_2300003

20. 2-Amino-4-hydroxy-6-(erythro-1,2,3-trihydroxypropyl) dihydropteridine triphosphate phosphohydrolase (alkaline optimum), EC 3.1.3.1
   3 H2O + 7,8-dihydroneopterin 3'-triphosphate(4-) <=> 2 H(+) + 3 phosphate + 7,8-dihydroneopterin  (intracellular)
   Genes: MYCTH_116363 or MYCTH_2304549

Genes: MYCTH_2303933, MYCTH_2301272, MYCTH_2293954, MYCTH_2300611, MYCTH_2068493, MYCTH_2300003, MYCTH_116363, MYCTH_2304549, MYCTH_2304786, MYCTH_2142160